Organism: Paraburkholderia eburnea. Proteins placed by automatic annotation (unreviewed entries).

Sub-pathway: dTMP from thymine
Step 1 of 2: thymidine phosphorylase (EC 2.4.2.4); pyrimidine-nucleoside phosphorylase (EC 2.4.2.2). Genes: deoA (B0G62_102391, A0A2S4MJE7)
  thymidine + phosphate = 2-deoxy-alpha-D-ribose 1-phosphate + thymine [RHEA:16037]

Pathway: dTMP biosynthesis via salvage pathway (pyrimidine metabolism) in Paraburkholderia eburnea.
